L-histidine degradation into L-glutamate in Zestomonas carbonaria

Class: Amino-acid degradation. Proteins placed by automatic annotation (unreviewed entries).

Sub-pathway: N-formimidoyl-L-glutamate from L-histidine
Step 1 of 3: histidine ammonia-lyase (EC 4.3.1.3). Genes: hutH_1 (PSEWESI4_00046, A0A7U7I703)
  L-histidine = trans-urocanate + NH4(+) [RHEA:21232]
Step 3 of 3: imidazolonepropionase (EC 3.5.2.7). Genes: hutI (PSEWESI4_00044, A0A7U7EJX5)
  4-imidazolone-5-propanoate + H2O = N-formimidoyl-L-glutamate [RHEA:23660]
